# Arginine biosynthesis - Acidiphilium multivorum
KEGG pathway amv00220
Organism: Acidiphilium multivorum (Prokaryotes > Bacteria > Alphaproteobacteria > Acidiphilium)
Derived from the reference map by orthology, which does not show that the pathway is active here.
Only part of this genome's gene assignments is listed here.
Class: Metabolism > Amino acid metabolism

Ornithine biosynthesis, glutamate => ornithine (module M00028, complete in this genome)
1) L-Glutamate => N-Acetyl-L-glutamate. Acetyl-CoA + L-Glutamate <=> CoA + N-Acetyl-L-glutamate (R00259, EC 2.3.1.1). Catalysed by glutamate N-acetyltransferase / amino-acid N-acetyltransferase: argJ (ACMV_24990).
2) N-Acetyl-L-glutamate => N-Acetyl-L-glutamate 5-phosphate. ATP + N-Acetyl-L-glutamate <=> ADP + N-Acetyl-L-glutamate 5-phosphate (R02649, EC 2.7.2.8). Catalysed by acetylglutamate kinase: argB (ACMV_23880).
3) N-Acetyl-L-glutamate 5-phosphate => N-Acetyl-L-glutamate 5-semialdehyde. N-Acetyl-L-glutamate 5-semialdehyde + Orthophosphate + NADP+ <=> N-Acetyl-L-glutamate 5-phosphate + NADPH + H+ (R03443, EC 1.2.1.38). Catalysed by N-acetyl-gamma-glutamyl-phosphate reductase: argC (ACMV_18360).
4) N-Acetyl-L-glutamate 5-semialdehyde => N-Acetylornithine. N-Acetylornithine + 2-Oxoglutarate <=> N-Acetyl-L-glutamate 5-semialdehyde + L-Glutamate (R02283, EC 2.6.1.11). Catalysed by acetylornithine/N-succinyldiaminopimelate aminotransferase: argD (ACMV_28650).
5) N-Acetylornithine <=> L-Ornithine. N-Acetylornithine + L-Glutamate <=> L-Ornithine + N-Acetyl-L-glutamate (R02282, EC 2.3.1.35). Catalysed by glutamate N-acetyltransferase / amino-acid N-acetyltransferase: argJ.

Arginine biosynthesis, ornithine => arginine (module M00844, complete in this genome)
1) Carbamoyl phosphate + L-Ornithine => L-Citrulline. Carbamoyl phosphate + L-Ornithine <=> Orthophosphate + L-Citrulline (R01398, EC 2.1.3.3). Catalysed by ornithine carbamoyltransferase: argF (ACMV_28640).
2) L-Citrulline + L-Aspartate => N-(L-Arginino)succinate. ATP + L-Citrulline + L-Aspartate <=> AMP + Diphosphate + N-(L-Arginino)succinate (R01954, EC 6.3.4.5). Catalysed by argininosuccinate synthase: argG (ACMV_11250).
3) N-(L-Arginino)succinate => L-Arginine + Fumarate. N-(L-Arginino)succinate <=> Fumarate + L-Arginine (R01086, EC 4.3.2.1). Catalysed by argininosuccinate lyase: argH (ACMV_11270).

Ornithine-ammonia cycle (module M00978, partly present)
1) Ammonia => L-Glutamine. ATP + L-Glutamate + Ammonia <=> ADP + Orthophosphate + L-Glutamine (R00253, EC 6.3.1.2). Catalysed by glutamine synthetase: puuA (ACMV_06120), puuA (ACMV_06200), ACMV_27210, glnA (ACMV_34030).
2) L-Glutamine => Carbamoyl phosphate. 2 ATP + L-Glutamine + HCO3- + H2O <=> 2 ADP + Orthophosphate + L-Glutamate + Carbamoyl phosphate (R00575, EC 6.3.5.5). Catalysed by carbamoyl-phosphate synthase large subunit: carB (ACMV_09760); carbamoyl-phosphate synthase small subunit: carA (ACMV_09750).
3) Carbamoyl phosphate => L-Citrulline. Reaction R01398 (argF), as in step 1 of module M00844.
4) L-Citrulline => N-(L-Arginino)succinate. Reaction R01954 (argG), as in step 2 of module M00844.
5) N-(L-Arginino)succinate => L-Arginine. Reaction R01086 (argH), as in step 3 of module M00844.
6) L-Arginine => CO2 + Ammonia. Reaction R13308.

Further reactions
* L-Arginine => L-Ornithine + Urea. L-Arginine + H2O <=> L-Ornithine + Urea (R00551, EC 3.5.3.1). Catalysed by arginase: arcA (ACMV_19450).
* L-Glutamate <=> Ammonia. L-Glutamate + NAD+ + H2O <=> 2-Oxoglutarate + Ammonia + NADH + H+ (R00243, EC 1.4.1.2). Catalysed by glutamate dehydrogenase: ACMV_14750.
* L-Glutamine => Ammonia. L-Glutamine + H2O <=> L-Glutamate + Ammonia (R00256, EC 3.5.1.2, 6.3.5.5). Catalysed by carbamoyl-phosphate synthase large subunit: carB; carbamoyl-phosphate synthase small subunit: carA; phosphoribosylformylglycinamidine synthase subunit PurQ / glutaminase: purQ (ACMV_29900).
* 2-Oxoglutarate => L-Glutamate. L-Aspartate + 2-Oxoglutarate <=> Oxaloacetate + L-Glutamate (R00355, EC 2.6.1.1). Catalysed by aspartate aminotransferase: aatA (ACMV_01280), aatA (ACMV_11320).

Modules complete in this genome
* Ornithine biosynthesis, glutamate => ornithine (M00028)
* Arginine biosynthesis, ornithine => arginine (M00844)
